MapMan bin: Vesicle trafficking > multi-pathway trafficking regulation > vesicle tethering > RAB5-RAB7-dependent pathway > MON1-CCZ1 RAB7 nucleotide exchange factor complex > component MON1/SAND
Species: Beta vulgaris subsp. vulgaris
Database: MapMan bin assignment (MapMan store resource 534)
Identifier: 22.5.2.5.5.1
Parent bin: Vesicle trafficking > multi-pathway trafficking regulation > vesicle tethering > RAB5-RAB7-dependent pathway > MON1-CCZ1 RAB7 nucleotide exchange factor complex

Genes assigned to this bin (1):
- bv2_045230_dzef
